XIRP2
Organism: Homo sapiens
Evidence: text mining, prediction, high-throughput screens or automatic expansion of pathway diagrams; not curated as such by hand
Identifier: A4UGR9
Protein name: Xin actin-binding repeat-containing protein 2

Text-mined or predicted regulation:
1. MEF2A (Myocyte-specific enhancer factor 2A) induces transcription of XIRP2 [ExTRI; PMID 20093629]
2. Transcription factors without a cited paper, each regulates transcription of XIRP2: CEBPA, CTCF, EGR1, ETS1, FOS, GATA2, HNF4A, PRDM14, SOX2, TAL1 [PAZAR, DoRothEA confidence D]; DUX4 [HOCOMOCO, JASPAR, ReMap, DoRothEA confidence C]; MEIS1, NME2 [ReMap, DoRothEA confidence D]; OTX2 [ARACNe-GTEx, ReMap, DoRothEA confidence C]